Pathway: Lysine degradation - Trichomonas vaginalis
KEGG pathway tva00310
Organism: Trichomonas vaginalis (Eukaryotes > Protists > Metamonada > Trichomonads)
Derived from the reference map by orthology, which does not show that the pathway is active here.
Class: Metabolism > Amino acid metabolism

Reactions:
  Acetoacetyl-CoA => Acetyl-CoA. 2 Acetyl-CoA <=> CoA + Acetoacetyl-CoA (R00238, EC 2.3.1.9). Catalysed by acetyl-CoA C-acetyltransferase: TVAG_2v0542200, TVAG_2v0983790.
  Enzyme N6-(dihydrolipoyl)lysine => Enzyme N6-(lipoyl)lysine. Enzyme N6-(dihydrolipoyl)lysine + NAD+ <=> Enzyme N6-(lipoyl)lysine + NADH + H+ (R07618, EC 1.8.1.4). Catalysed by dihydrolipoyl dehydrogenase: TVAG_2v0154220, TVAG_2v0508700.
  Protein lysine => Protein N6-methyl-L-lysine. Protein lysine + S-Adenosyl-L-methionine <=> Protein N6-methyl-L-lysine + S-Adenosyl-L-homocysteine (R03875, EC 2.1.1.354). Catalysed by [histone H3]-lysine4 N-trimethyltransferase SETD1: TVAG_2v0765810.
  Protein N6-methyl-L-lysine => Protein N6,N6-dimethyl-L-lysine. S-Adenosyl-L-methionine + Protein N6-methyl-L-lysine <=> S-Adenosyl-L-homocysteine + Protein N6,N6-dimethyl-L-lysine (R04866, EC 2.1.1.354). Catalysed by [histone H3]-lysine4 N-trimethyltransferase SETD1: TVAG_2v0765810.
  Protein N6,N6-dimethyl-L-lysine => Protein N6,N6,N6-trimethyl-L-lysine. S-Adenosyl-L-methionine + Protein N6,N6-dimethyl-L-lysine <=> S-Adenosyl-L-homocysteine + Protein N6,N6,N6-trimethyl-L-lysine (R04867, EC 2.1.1.354). Catalysed by [histone H3]-lysine4 N-trimethyltransferase SETD1: TVAG_2v0765810.
  4-Trimethylammoniobutanal => 4-Trimethylammoniobutanoate. 4-Trimethylammoniobutanal + NAD+ + H2O <=> 4-Trimethylammoniobutanoate + NADH + H+ (R03283, EC 1.2.1.3). Catalysed by aldehyde dehydrogenase (NAD+): TVAG_2v0937960.
